Organism: Caballeronia choica. Proteins placed by automatic annotation (unreviewed entries).

Sub-pathway: CMP-3-deoxy-D-manno-octulosonate from 3-deoxy-D-manno-octulosonate and CTP
Step 1 of 1: 3-deoxy-manno-octulosonate cytidylyltransferase (EC 2.7.7.38). Genes: kdsB (AWB68_01309, A0A158G865)
  3-deoxy-alpha-D-manno-oct-2-ulosonate + CTP = CMP-3-deoxy-beta-D-manno-octulosonate + diphosphate [RHEA:23448]

Pathway: CMP-3-deoxy-D-manno-octulosonate biosynthesis (nucleotide-sugar biosynthesis) in Caballeronia choica.
